Heme biosynthesis in Massilistercora timonensis Marseille-P3756

Genome GCF_900312975.1 (Clostridia); 7 of 14 orthologous groups present.

- GlnS, Glutamyl-tRNA synthetase (COG0008; EC 6.1.1.17): C9996_RS02250 (WP_106788583.1, 485 aa), C9996_RS13510 (WP_106790427.1, 555 aa)
  tRNA(Glu) + L-glutamate + ATP = L-glutamyl-tRNA(Glu) + AMP + diphosphate
- HemB, Delta-aminolevulinic acid dehydratase (porphobilinogen synthase) (COG0113; EC 4.2.1.24): C9996_RS03050 (WP_106788727.1, 325 aa)
  2 5-aminolevulinate = porphobilinogen + 2 H2O + H(+)
- HemC, Porphobilinogen deaminase (COG0181; EC 2.5.1.61): C9996_RS03060 (WP_106788729.1, 305 aa)
  4 porphobilinogen + H2O = hydroxymethylbilane + 4 NH4(+)
- HemD, Uroporphyrinogen-III synthase (COG1587; EC 4.2.1.75): C9996_RS03055 (WP_106788728.1, 510 aa)
  hydroxymethylbilane = uroporphyrinogen III + H2O
- HemN, Coproporphyrinogen III oxidase, SAM-dependent (COG0635; EC 1.3.98.3): C9996_RS11535 (WP_106790082.1, 369 aa), C9996_RS12965 (WP_106790333.1, 473 aa)
  coproporphyrinogen III + 2 S-adenosyl-L-methionine = protoporphyrinogen IX + 2 5'-deoxyadenosine + 2 L-methionine + 2 CO2
- FldA, Protoporphyrinogen IX dehydrogenase (menaquionone) (COG0716; EC 1.3.5.3): C9996_RS02490 (WP_106788625.1, 150 aa), C9996_RS06300 (WP_106789220.1, 170 aa), C9996_RS09055 (WP_106789647.1, 140 aa), C9996_RS13045 (WP_157949612.1, 90 aa)
  protoporphyrinogen IX + 3 a quinone = protoporphyrin IX + 3 a quinol
- CysG2, Siroheme synthase (precorrin-2 oxidase/ferrochelatase domain) (COG1648; EC 1.3.1.76): C9996_RS03065 (WP_106788730.1, 158 aa)
  precorrin-2 + NAD(+) = sirohydrochlorin + NADH + 2 H(+)
Not found in this genome: HemA (COG0373), HemL (COG0001), HemE (COG0407), HemF (COG0408), HemY (COG1232), HemJ (COG1981), HemH (COG0276)
